# DNA replication - Monoraphidium neglectum
KEGG pathway mng03030
Organism: Monoraphidium neglectum (Eukaryotes > Plants > Green algae > Chlorophyceae)
The steps and any description are KEGG's general ones. This genome's genes are matched to them by orthology.
Class: Genetic Information Processing > Replication and repair

A complex network of interacting proteins and enzymes is required for DNA replication. Generally, DNA replication follows a multistep enzymatic pathway. At the DNA replication fork, a DNA helicase (DnaB or MCM complex) precedes the DNA synthetic machinery and unwinds the duplex parental DNA in cooperation with the SSB or RPA. On the leading strand, replication occurs continuously in a 5 to 3 direction, whereas on the lagging strand, DNA replication occurs discontinuously by synthesis and joining of short Okazaki fragments. In prokaryotes, the leading strand replication apparatus consists of a DNA polymerase (pol III core), a sliding clamp (beta), and a clamp loader (gamma delta complex). The DNA primase (DnaG) is needed to form RNA primers. Normally, during replication of the lagging-strand DNA template, an RNA primer is removed either by an RNase H or by the 5 to 3 exonuclease activity of DNA pol I, and the DNA ligase joins the Okazaki fragments. In eukaryotes, three DNA polymerases (alpha, delta, and epsilon) have been identified. DNA primase forms a permanent complex with DNA polymerase alpha. PCNA and RFC function as a clamp and a clamp loader. FEN 1 and RNase H1 remove the RNA from the Okazaki fragments and DNA ligase I joins the DNA.

Genes:
- MNEG_0168: Replication protein [K07466]
- MNEG_1959: Proliferating cell nuclear antigen [K04802]
- MNEG_8774: Proliferating cell nuclear antigen [K04802]
- MNEG_14027: DNA replication ATP-dependent helicase Dna2 [K10742; EC 5.6.2.3, 3.1.-.-]
- MNEG_6813: DNA polymerase alpha subunit [K02321]
- MNEG_2979: putative DNA primase large subunit [K02685]
- MNEG_1145: hypothetical protein [K02327; EC 2.7.7.7]
- MNEG_9271: DNA polymerase delta subunit 1 [K02327; EC 2.7.7.7]
- MNEG_1736: hypothetical protein [K03505]
- MNEG_12697: hypothetical protein [K02325; EC 2.7.7.7]
- MNEG_11435: DNA polymerase epsilon subunit 3 [K02326; EC 2.7.7.7]
- MNEG_12747: DNA replication licensing factor mcm6 [K02542; EC 5.6.2.3]
- MNEG_6711: Protein PROLIFERA [K02210; EC 5.6.2.3]
- MNEG_1371: replication factor A2 [K10739]
- MNEG_8716: replication factor A2 [K10739]
- MNEG_5011: hypothetical protein [K10740]
- MNEG_8127: replication factor [K10755]
